# O-Antigen nucleotide sugar biosynthesis - Acidiferrobacter thiooxydans
KEGG pathway aty00541
Organism: Acidiferrobacter thiooxydans (Prokaryotes > Bacteria > other Gammaproteobacteria > Acidiferrobacter)
The steps and any description are KEGG's general ones. This genome's genes are matched to them by orthology.
Only part of this genome's gene assignments is listed here.
Class: Metabolism > Glycan biosynthesis and metabolism

## ADP-LDmanHep biosynthesis, sedoheptulose-7P => ADP-LDmanHep (module M00064, complete in this genome)
1) Sedoheptulose 7-phosphate <=> D-glycero-beta-D-manno-Heptose 7-phosphate (R05645, EC 5.3.1.28). Catalysed by D-sedoheptulose 7-phosphate isomerase: A9R16_013050.
2) D-glycero-beta-D-manno-Heptose 7-phosphate => D-glycero-beta-D-manno-Heptose 1,7-bisphosphate. ATP + D-glycero-beta-D-manno-Heptose 7-phosphate <=> ADP + D-glycero-beta-D-manno-Heptose 1,7-bisphosphate (R05646, EC 2.7.1.167). Catalysed by D-beta-D-heptose 7-phosphate kinase / D-beta-D-heptose 1-phosphate adenosyltransferase: rfaE2 (A9R16_002880); D-glycero-beta-D-manno-heptose-7-phosphate kinase: rfaE1 (A9R16_004770).
3) D-glycero-beta-D-manno-Heptose 1,7-bisphosphate => D-glycero-beta-D-manno-Heptose 1-phosphate. D-glycero-beta-D-manno-Heptose 1,7-bisphosphate + H2O <=> D-glycero-beta-D-manno-Heptose 1-phosphate + Orthophosphate (R05647, EC 3.1.3.82). Catalysed by D-glycero-D-manno-heptose 1,7-bisphosphate phosphatase: gmhB (A9R16_000995), A9R16_008840.
4) D-glycero-beta-D-manno-Heptose 1-phosphate => ADP-D-glycero-beta-D-manno-heptose. ATP + D-glycero-beta-D-manno-Heptose 1-phosphate <=> Diphosphate + ADP-D-glycero-beta-D-manno-heptose (R05644, EC 2.7.7.70). Catalysed by D-beta-D-heptose 7-phosphate kinase / D-beta-D-heptose 1-phosphate adenosyltransferase: rfaE2; D-glycero-beta-D-manno-heptose 1-phosphate adenylyltransferase: rfaE2 (A9R16_013060).
5) ADP-D-glycero-beta-D-manno-heptose <=> ADP-L-glycero-beta-D-manno-heptose (R05176, EC 5.1.3.20). Catalysed by ADP-L-glycero-D-manno-heptose 6-epimerase: rfaD (A9R16_004775).

## CMP-KDO biosynthesis, ribulose-5P => CMP-KDO (module M00063, complete in this genome)
1) D-Ribulose 5-phosphate <=> D-Arabinose 5-phosphate. D-Arabinose 5-phosphate <=> D-Ribulose 5-phosphate (R01530, EC 5.3.1.13). Catalysed by arabinose-5-phosphate isomerase: A9R16_013325.
2) D-Arabinose 5-phosphate => 3-Deoxy-D-manno-octulosonate 8-phosphate. 3-Deoxy-D-manno-octulosonate 8-phosphate + Orthophosphate <=> Phosphoenolpyruvate + D-Arabinose 5-phosphate + H2O (R03254, EC 2.5.1.55). Catalysed by 2-dehydro-3-deoxyphosphooctonate aldolase (KDO 8-P synthase): kdsA (A9R16_006030).
3) 3-Deoxy-D-manno-octulosonate 8-phosphate => 3-Deoxy-D-manno-octulosonate. 3-Deoxy-D-manno-octulosonate 8-phosphate + H2O <=> 3-Deoxy-D-manno-octulosonate + Orthophosphate (R03350, EC 3.1.3.45). Catalysed by 3-deoxy-D-manno-octulosonate 8-phosphate phosphatase (KDO 8-P phosphatase): kdsC (A9R16_013330).
4) 3-Deoxy-D-manno-octulosonate => CMP-3-deoxy-D-manno-octulosonate. CTP + 3-Deoxy-D-manno-octulosonate <=> Diphosphate + CMP-3-deoxy-D-manno-octulosonate (R03351, EC 2.7.7.38). Catalysed by 3-deoxy-manno-octulosonate cytidylyltransferase (CMP-KDO synthetase): kdsB (A9R16_008410).

## dTDP-L-Rha biosynthesis, Glc-1P => dTDP-L-Rha (module M00793, complete in this genome)
1) D-Glucose 1-phosphate => dTDP-glucose. dTTP + D-Glucose 1-phosphate <=> Diphosphate + dTDP-glucose (R02328, EC 2.7.7.24). Catalysed by glucose-1-phosphate thymidylyltransferase: rfbA (A9R16_006310).
2) dTDP-glucose => dTDP-4-oxo-6-deoxy-D-glucose. dTDP-glucose <=> dTDP-4-oxo-6-deoxy-D-glucose + H2O (R06513, EC 4.2.1.46). Catalysed by dTDP-glucose 4,6-dehydratase: rfbB (A9R16_006305).
3) dTDP-4-oxo-6-deoxy-D-glucose <=> dTDP-4-dehydro-beta-L-rhamnose (R06514, EC 5.1.3.13). Catalysed by dTDP-4-dehydrorhamnose 3,5-epimerase: rfbC (A9R16_006315).
4) dTDP-4-dehydro-beta-L-rhamnose => dTDP-L-rhamnose. dTDP-L-rhamnose + NADP+ <=> dTDP-4-dehydro-beta-L-rhamnose + NADPH + H+ (R02777, EC 1.1.1.133). Catalysed by dTDP-4-dehydrorhamnose reductase: rfbD (A9R16_005490).

## Und-P-alpha-L-Ara4N biosynthesis, UDP-Glc => UDP-L-Ara4FN => Und-P-alpha-L-Ara4N (module M00761, partly present)
1) UDP-glucose => UDP-glucuronate. UDP-glucose + H2O + 2 NAD+ <=> UDP-glucuronate + 2 NADH + 2 H+ (R00286, EC 1.1.1.22). Catalysed by UDPglucose 6-dehydrogenase: A9R16_000935.
2) UDP-glucuronate => UDP-L-Ara4O. Reaction R07658.
3) UDP-L-Ara4O => UDP-L-Ara4N. Reaction R07659.
4) UDP-L-Ara4N => UDP-L-Ara4FN. Reaction R07660.
5) UDP-L-Ara4FN => Undecaprenyl phosphate alpha-L-Ara4FN. UDP-L-Ara4FN + di-trans,poly-cis-Undecaprenyl phosphate <=> Undecaprenyl phosphate alpha-L-Ara4FN + UDP (R07661, EC 2.4.2.53). Catalysed by undecaprenyl-phosphate 4-deoxy-4-formamido-L-arabinose transferase: A9R16_000905.
6) Undecaprenyl phosphate alpha-L-Ara4FN => Undecaprenyl phosphate alpha-L-Ara4N. Undecaprenyl phosphate alpha-L-Ara4FN + H2O <=> Undecaprenyl phosphate alpha-L-Ara4N + Formate (R07662, EC 3.5.1.-). Catalysed by undecaprenyl phosphate-alpha-L-ara4FN deformylase: A9R16_000920.

## GDP-DDmanHep biosynthesis, sedoheptulose-7P => GDP-DDmanHep (module M01028, partly present)
1) Sedoheptulose 7-phosphate <=> D-glycero-alpha-D-manno-Heptose 7-phosphate (R09769, EC 5.3.1.28). Catalysed by D-sedoheptulose 7-phosphate isomerase: A9R16_013050.
2) D-glycero-alpha-D-manno-Heptose 7-phosphate => D-glycero-alpha-D-manno-Heptose 1,7-bisphosphate. Reaction R09770.
3) D-glycero-alpha-D-manno-Heptose 1,7-bisphosphate => D-glycero-alpha-D-manno-Heptose 1-phosphate. D-glycero-alpha-D-manno-Heptose 1,7-bisphosphate + H2O <=> D-glycero-alpha-D-manno-Heptose 1-phosphate + Orthophosphate (R09771, EC 3.1.3.83). Catalysed by D-glycero-D-manno-heptose 1,7-bisphosphate phosphatase: gmhB, A9R16_008840.
4) D-glycero-alpha-D-manno-Heptose 1-phosphate => GDP-D-glycero-alpha-D-manno-heptose. Reaction R09772.

## UDP-GalNAcA biosynthesis, UDP-GlcNAc => UDP-GalNAcA (module M01036, partly present)
1) UDP-N-acetyl-alpha-D-glucosamine => UDP-N-acetyl-2-amino-2-deoxy-D-glucuronate. UDP-N-acetyl-alpha-D-glucosamine + 2 NAD+ + H2O <=> UDP-N-acetyl-2-amino-2-deoxy-D-glucuronate + 2 NADH + 2 H+ (R00421, EC 1.1.1.136). Catalysed by UDP-N-acetyl-D-glucosamine/UDP-N-acetyl-D-galactosamine dehydrogenase: A9R16_005050.
2) UDP-N-acetyl-2-amino-2-deoxy-D-glucuronate <=> UDP-N-acetyl-D-galactosaminuronic acid. Reaction R08706.
3) From the substrate of step 1: UDP-N-acetyl-alpha-D-glucosamine => UDP-N-acetyl-D-galactosamine. Reaction R00418.
4) UDP-N-acetyl-D-galactosamine => UDP-N-acetyl-D-galactosaminuronic acid. UDP-N-acetyl-D-galactosamine + 2 NAD+ + H2O <=> UDP-N-acetyl-D-galactosaminuronic acid + 2 NADH + 2 H+ (R06894, EC 1.1.1.-). Catalysed by UDP-N-acetyl-D-glucosamine/UDP-N-acetyl-D-galactosamine dehydrogenase: A9R16_005050.

## Further reactions
  CDP-4-dehydro-6-deoxy-D-glucose => CDP-4-dehydro-3,6-dideoxy-D-glucose. CDP-4-dehydro-3,6-dideoxy-D-glucose + NAD+ + H2O <=> CDP-4-dehydro-6-deoxy-D-glucose + NADH + H+ (R03391, EC 1.17.1.1). Catalysed by CDP-4-dehydro-6-deoxyglucose reductase, E3: A9R16_001740.
  CDP-4-dehydro-6-deoxy-D-glucose => CDP-4-dehydro-3,6-dideoxy-D-glucose. CDP-4-dehydro-3,6-dideoxy-D-glucose + NADP+ + H2O <=> CDP-4-dehydro-6-deoxy-D-glucose + NADPH + H+ (R03392, EC 1.17.1.1). Catalysed by CDP-4-dehydro-6-deoxyglucose reductase, E3: A9R16_001740.
  GDP-4-dehydro-6-deoxy-D-mannose => GDP-4-amino-4,6-dideoxy-alpha-D-mannose. GDP-4-amino-4,6-dideoxy-alpha-D-mannose + 2-Oxoglutarate <=> GDP-4-dehydro-6-deoxy-D-mannose + L-Glutamate (R10460, EC 2.6.1.102). Catalysed by perosamine synthetase: A9R16_013660.
  UDP-N-acetyl-alpha-D-glucosamine <=> UDP-N-acetyl-D-mannosamine (R00420, EC 5.1.3.14). Catalysed by UDP-N-acetylglucosamine 2-epimerase (non-hydrolysing): wecB (A9R16_014425).
  D-Mannose 1-phosphate <=> GDP-mannose. GTP + D-Mannose 1-phosphate <=> Diphosphate + GDP-mannose (R00885, EC 2.7.7.13). Catalysed by mannose-1-phosphate guanylyltransferase / mannose-6-phosphate isomerase: A9R16_004780.
  D-Glucose 1-phosphate <=> UDP-glucose. UTP + D-Glucose 1-phosphate <=> Diphosphate + UDP-glucose (R00289, EC 2.7.7.9). Catalysed by UTP--glucose-1-phosphate uridylyltransferase: galU (A9R16_004845).
  N-Acetyl-alpha-D-glucosamine 1-phosphate => UDP-N-acetyl-alpha-D-glucosamine. UTP + N-Acetyl-alpha-D-glucosamine 1-phosphate <=> Diphosphate + UDP-N-acetyl-alpha-D-glucosamine (R00416, EC 2.7.7.23). Catalysed by bifunctional UDP-N-acetylglucosamine pyrophosphorylase / glucosamine-1-phosphate N-acetyltransferase: glmU (A9R16_015430).

## Modules complete in this genome
  CMP-KDO biosynthesis, ribulose-5P => CMP-KDO (M00063)
  ADP-LDmanHep biosynthesis, sedoheptulose-7P => ADP-LDmanHep (M00064)
  dTDP-L-Rha biosynthesis, Glc-1P => dTDP-L-Rha (M00793)
